Malonyl-CoA biosynthesis in Achromobacter dolens

Class: Lipid metabolism. Proteins placed by automatic annotation (unreviewed entries).

Sub-pathway: malonyl-CoA from acetyl-CoA
Step 1 of 1: biotin carboxylase (EC 6.3.4.14). Genes: accC_1 (LMG26841_02151, A0A6S7DJQ6), accC_2 (LMG26841_04624, A0A6S7EAR5)
  N(6)-biotinyl-L-lysyl-[protein] + hydrogencarbonate + ATP = N(6)-carboxybiotinyl-L-lysyl-[protein] + ADP + phosphate + H(+) [RHEA:13501]
Step 1 of 1: acetyl-CoA carboxytransferase (EC 2.1.3.15). Genes: accA (LMG26841_00271, A0A6S7BUF8), accD (LMG26841_03139, A0A6S7D488)
  N(6)-carboxybiotinyl-L-lysyl-[protein] + acetyl-CoA = N(6)-biotinyl-L-lysyl-[protein] + malonyl-CoA [RHEA:54728]
